Pathway: Alanine, aspartate and glutamate metabolism - Salvelinus sp. IW2-2015 (Arctic char)
KEGG pathway salp00250
Organism: Salvelinus sp. IW2-2015 (Arctic char) (Eukaryotes > Animals > Fishes > other Teleostei)
Projected from a reference pathway through KEGG orthologs, so not all of it need apply to this organism.
Class: Metabolism > Amino acid metabolism

GABA (gamma-Aminobutyrate) shunt (module M00027, complete in this genome)
1. L-Glutamate => 4-Aminobutanoate. L-Glutamate <=> 4-Aminobutanoate + CO2 (R00261, EC 4.1.1.15). Catalysed by glutamate decarboxylase: gad2 (111953946), 111956436, 111959687, 111974982.
2. 4-Aminobutanoate <=> Succinate semialdehyde. 4-Aminobutanoate + 2-Oxoglutarate <=> Succinate semialdehyde + L-Glutamate (R01648, EC 2.6.1.19). Catalysed by 4-aminobutyrate aminotransferase / (S)-3-amino-2-methylpropionate transaminase: abat (112077288).
3. Succinate semialdehyde => Succinate. Succinate semialdehyde + NAD+ + H2O <=> Succinate + NADH + H+ (R00713, EC 1.2.1.24). Catalysed by succinate-semialdehyde dehydrogenase: 111958654, 111965042.

Further reactions
L-Glutamate <=> Ammonia + 2-Oxoglutarate. L-Glutamate + NAD+ + H2O <=> 2-Oxoglutarate + Ammonia + NADH + H+ (R00243, EC 1.4.1.3). Catalysed by glutamate dehydrogenase (NAD(P)+): 111978192, 112080797.
L-Glutamate <=> Ammonia + 2-Oxoglutarate. L-Glutamate + NADP+ + H2O <=> 2-Oxoglutarate + Ammonia + NADPH + H+ (R00248, EC 1.4.1.3). Catalysed by glutamate dehydrogenase (NAD(P)+): 111978192, 112080797.
L-Glutamate => L-Glutamine. ATP + L-Glutamate + Ammonia <=> ADP + Orthophosphate + L-Glutamine (R00253, EC 6.3.1.2). Catalysed by glutamine synthetase: 111956706, 111961094, 111972373, 111975663, 111979495.
L-Glutamine => Ammonia + L-Glutamate. L-Glutamine + H2O <=> L-Glutamate + Ammonia (R00256, EC 3.5.1.2, 6.3.5.5). Catalysed by glutaminase: glsl (111962460), 111970965, glsb (111973936), 111976707, 112070827, 112072809, 112074003, 112077552; carbamoyl-phosphate synthase / aspartate carbamoyltransferase / dihydroorotase: 111954105, cad (112068127).
Ammonia => Carbamoyl phosphate. 2 ATP + Ammonia + CO2 + H2O <=> 2 ADP + Orthophosphate + Carbamoyl phosphate (R00149, EC 6.3.4.16). Catalysed by carbamoyl-phosphate synthase (ammonia): cps1 (112068953).
L-Glutamine => Carbamoyl phosphate. 2 ATP + L-Glutamine + HCO3- + H2O <=> 2 ADP + Orthophosphate + L-Glutamate + Carbamoyl phosphate (R00575, EC 6.3.5.5). Catalysed by carbamoyl-phosphate synthase / aspartate carbamoyltransferase / dihydroorotase: 111954105, cad.
2-Oxoglutaramate => 2-Oxoglutarate. 2-Oxoglutaramate + H2O <=> 2-Oxoglutarate + Ammonia (R00269, EC 3.5.1.3). Catalysed by omega-amidase: nit2 (112076194).
L-Glutamine => D-Glucosamine 6-phosphate. L-Glutamine + D-Fructose 6-phosphate <=> L-Glutamate + D-Glucosamine 6-phosphate (R00768, EC 2.6.1.16). Catalysed by glutamine---fructose-6-phosphate transaminase (isomerizing): 111957452, 111965387, gfpt1 (111974494).
L-Glutamine => 5-Phosphoribosylamine. 5-Phosphoribosylamine + Diphosphate + L-Glutamate <=> L-Glutamine + 5-Phospho-alpha-D-ribose 1-diphosphate + H2O (R01072, EC 2.4.2.14). Catalysed by amidophosphoribosyltransferase: ppat (111972331), 111975272.
(S)-1-Pyrroline-5-carboxylate <=> L-Glutamate. (S)-1-Pyrroline-5-carboxylate + NAD+ + 2 H2O <=> L-Glutamate + NADH + H+ (R00707, EC 1.2.1.88). Catalysed by 1-pyrroline-5-carboxylate dehydrogenase: aldh4a1 (111967642), 111970005.
(S)-1-Pyrroline-5-carboxylate <=> L-Glutamate. (S)-1-Pyrroline-5-carboxylate + NADP+ + 2 H2O <=> L-Glutamate + NADPH + H+ (R00708, EC 1.2.1.88). Catalysed by 1-pyrroline-5-carboxylate dehydrogenase: aldh4a1, 111970005.
Citrate => beta-Citryl-L-glutamate. ATP + Citrate + L-Glutamate <=> ADP + Orthophosphate + beta-Citryl-L-glutamate (R10677, EC 6.3.1.17). Catalysed by beta-citrylglutamate/N-acetylaspartylglutamate synthase: 111966388, 111976646.
L-Alanine <=> Pyruvate. L-Alanine + 2-Oxoglutarate <=> Pyruvate + L-Glutamate (R00258, EC 2.6.1.2). Catalysed by alanine transaminase: 111953785, 111957024, 111957186, gpt2 (111969252), si:ch211-217a12.1 (111973137), 111974290, 111975277, 111979434.
L-Alanine => Pyruvate. L-Alanine + Glyoxylate <=> Pyruvate + Glycine (R00369, EC 2.6.1.44). Catalysed by alanine-glyoxylate transaminase / (R)-3-amino-2-methylpropionate-pyruvate transaminase: agxt2 (111980518); alanine-glyoxylate transaminase / serine-glyoxylate transaminase / serine-pyruvate transaminase: agxtb (111956728), 112070392.
2-Oxosuccinamate => Oxaloacetate. 2-Oxosuccinamate + H2O <=> Oxaloacetate + Ammonia (R00348, EC 3.5.1.3). Catalysed by omega-amidase: nit2.
L-Aspartate <=> Oxaloacetate. L-Aspartate + 2-Oxoglutarate <=> Oxaloacetate + L-Glutamate (R00355, EC 2.6.1.1). Catalysed by aspartate aminotransferase, cytoplasmic: got1l1 (111957496), got1 (111978120), 112072820, 112079175; aspartate aminotransferase, mitochondrial: 111952576, 111962380, 111969421, 111974112.
L-Aspartate => Oxaloacetate. L-Aspartate + H2O + Oxygen <=> Oxaloacetate + Ammonia + Hydrogen peroxide (R00357, EC 1.4.3.2). Catalysed by L-amino-acid oxidase: 111949891, 111959920, 111962163.
D-Aspartate => Oxaloacetate. D-Aspartate + H2O + Oxygen <=> Oxaloacetate + Ammonia + Hydrogen peroxide (R00359, EC 1.4.3.1). Catalysed by D-aspartate oxidase: ddo (111963524).
L-Asparagine => L-Aspartate. L-Asparagine + H2O <=> L-Aspartate + Ammonia (R00485, EC 3.5.1.1). Catalysed by L-asparaginase / beta-aspartyl-peptidase: asrgl1 (111951763), 112068971.
L-Aspartate => N-Acetyl-L-aspartate. Acetyl-CoA + L-Aspartate <=> CoA + N-Acetyl-L-aspartate (R00487, EC 2.3.1.17). Catalysed by aspartate N-acetyltransferase: nat8l (111953083), 112072449, 112078622.
N-Acetyl-L-aspartate => L-Aspartate. N-Acetyl-L-aspartate + H2O <=> Acetate + L-Aspartate (R00488, EC 3.5.1.15). Catalysed by aspartoacylase: aspa (111950880).
L-Aspartate <=> L-Asparagine. ATP + L-Aspartate + L-Glutamine + H2O <=> AMP + Diphosphate + L-Asparagine + L-Glutamate (R00578, EC 6.3.5.4). Catalysed by asparagine synthase (glutamine-hydrolysing): asns (111955239), 111955843.
L-Aspartate => N6-(1,2-Dicarboxyethyl)-AMP. GTP + IMP + L-Aspartate <=> GDP + Orthophosphate + N6-(1,2-Dicarboxyethyl)-AMP (R01135, EC 6.3.4.4). Catalysed by adenylosuccinate synthase: 111951043, 111954583, 111963232, 111964188, adss2 (111968028), 111968781, 111973328, 111978736.
N6-(1,2-Dicarboxyethyl)-AMP => Fumarate. N6-(1,2-Dicarboxyethyl)-AMP <=> Fumarate + AMP (R01083, EC 4.3.2.2). Catalysed by adenylosuccinate lyase: 111980752, 111981997.
L-Aspartate => N-Carbamoyl-L-aspartate. Carbamoyl phosphate + L-Aspartate <=> Orthophosphate + N-Carbamoyl-L-aspartate (R01397, EC 2.1.3.2). Catalysed by carbamoyl-phosphate synthase / aspartate carbamoyltransferase / dihydroorotase: 111954105, cad.
L-Aspartate => N-(L-Arginino)succinate. ATP + L-Citrulline + L-Aspartate <=> AMP + Diphosphate + N-(L-Arginino)succinate (R01954, EC 6.3.4.5). Catalysed by argininosuccinate synthase: ass1 (111964024).
N-(L-Arginino)succinate => Fumarate. N-(L-Arginino)succinate <=> Fumarate + L-Arginine (R01086, EC 4.3.2.1). Catalysed by argininosuccinate lyase: asl (111950658).
N-Acetyl-L-aspartate => N-Acetylaspartylglutamate. ATP + N-Acetyl-L-aspartate + L-Glutamate <=> ADP + Orthophosphate + N-Acetylaspartylglutamate (R10678, EC 6.3.2.41). Catalysed by beta-citrylglutamate/N-acetylaspartylglutamate synthase: 111966388, 111976646.

Compounds on the reference map, across all species
Ammonia; Pyruvate; L-Glutamate; 2-Oxoglutarate; Oxaloacetate; L-Alanine; Succinate; L-Aspartate; L-Glutamine; Fumarate; L-Asparagine; Citrate; Carbamoyl phosphate; Succinate semialdehyde; 4-Aminobutanoate; D-Glucosamine 6-phosphate; D-Aspartate; N-Carbamoyl-L-aspartate; 2-Oxoglutaramate; N-Acetyl-L-aspartate; 2-Oxosuccinamate; 5-Phosphoribosylamine; N-(L-Arginino)succinate; N6-(1,2-Dicarboxyethyl)-AMP; (S)-1-Pyrroline-5-carboxylate; N-Acetylaspartylglutamate; beta-Citryl-L-glutamate; N-Acetylaspartylglutamylglutamate

Modules complete in this genome
GABA (gamma-Aminobutyrate) shunt (M00027)

Related pathways
Glycolysis / Gluconeogenesis; Citrate cycle (TCA cycle); Arginine biosynthesis; Purine metabolism; Pyrimidine metabolism; Glycine, serine and threonine metabolism; Arginine and proline metabolism; Histidine metabolism; beta-Alanine metabolism; D-Amino acid metabolism; Glutathione metabolism; Amino sugar and nucleotide sugar metabolism; Pyruvate metabolism; Glyoxylate and dicarboxylate metabolism; Butanoate metabolism; Nicotinate and nicotinamide metabolism; Pantothenate and CoA biosynthesis; Porphyrin metabolism; Nitrogen metabolism
